Organism: Methanoculleus taiwanensis. Proteins placed by automatic annotation (unreviewed entries).

Sub-pathway: cob(II)yrinate a,c-diamide from sirohydrochlorin (anaerobic route)
Step 6 of 10: cobalt-precorrin-5B (C(1))-methyltransferase (EC 2.1.1.195). Genes: cbiD (ABH15_03385, A0A498H6A8)
  Co-precorrin-5B + S-adenosyl-L-methionine = Co-precorrin-6A + S-adenosyl-L-homocysteine [RHEA:26285]
Step 10 of 10: cobyrinate a,c-diamide synthase (glutamine-hydrolyzing) (EC 6.3.5.11); Ni-sirohydrochlorin a,c-diamide synthase (EC 6.3.5.12). Genes: cbiA (ABH15_08895, A0A498H0X2), cbiA (ABH15_03465, A0A498H4X3)
  cob(II)yrinate + 2 L-glutamine + 2 ATP + 2 H2O = cob(II)yrinate a,c diamide + 2 L-glutamate + 2 ADP + 2 phosphate + 2 H(+) [RHEA:26289]
  Ni-sirohydrochlorin + 2 L-glutamine + 2 ATP + 2 H2O = Ni-sirohydrochlorin a,c-diamide + 2 L-glutamate + 2 ADP + 2 phosphate + 2 H(+) [RHEA:52896]

Sub-pathway: adenosylcobalamin from cob(II)yrinate a,c-diamide
Step 7 of 7: adenosylcobinamide-GDP ribazoletransferase (EC 2.7.8.26). Genes: cobS (ABH15_06620, A0A498H1I3)
  alpha-ribazole 5'-phosphate + adenosylcob(III)inamide-GDP = adenosylcob(III)alamin 5'-phosphate + GMP + H(+) [RHEA:23560]
  alpha-ribazole + adenosylcob(III)inamide-GDP = adenosylcob(III)alamin + GMP + H(+) [RHEA:16049]

Not placed at a step:
Other members. Genes: cobD (ABH15_01335, A0A498H1L3), cbiH (ABH15_03375, A0A498H2K9), ABH15_03380 (A0A498H2Y4), cbiN (ABH15_03455, A0A498H2Z1), cobQ (ABH15_03790, A0A498H454), ABH15_03390 (A0A498H4W0), ABH15_03365 (A0A498H5J0), cbiM (ABH15_03460, A0A498H6C3)

Pathway: adenosylcobalamin biosynthesis (cofactor biosynthesis) in Methanoculleus taiwanensis.
